Target: Pcid2
Organism: Mus musculus (translated from human by orthology)
Identifier: Q8BFV2
Protein name: PCI domain-containing protein 2

Regulation collected from pathway and interaction resources:
- Ar (Androgen receptor) regulates transcription of Pcid2 [HTRIdb; PMID 20610535]
- Binding partners, no direction known: Sem1 [BioGRID, DIP, HINT, HPRD, HuRI, IntAct, Lit-BM-17, SPIKE; PMID 22343721, 35271311, 16189514, 32296183, 16239144, 24515614, 17145710]